L-lysine biosynthesis via AAA pathway in Plenodomus tracheiphilus IPT5

Class: Amino-acid biosynthesis. Proteins placed by automatic annotation (unreviewed entries).

Sub-pathway: L-alpha-aminoadipate from 2-oxoglutarate
Step 1 of 5: homocitrate synthase (EC 2.3.3.14). Genes: T440DRAFT_385683 (A0A6A7BJA1)
  acetyl-CoA + 2-oxoglutarate + H2O = (2R)-homocitrate + CoA + H(+) [RHEA:12929]
Step 3 of 5: homoaconitate hydratase (EC 4.2.1.36). Genes: T440DRAFT_202577 (A0A6A7BJW1)
  (2R,3S)-homoisocitrate = cis-homoaconitate + H2O [RHEA:15485]

Sub-pathway: L-lysine from L-alpha-aminoadipate (fungal route)
Step 1 of 3: L-aminoadipate-semialdehyde dehydrogenase (EC 1.2.1.31); L-2-aminoadipate reductase (EC 1.2.1.95). Genes: T440DRAFT_449610 (A0A6A7B6E0)
  (S)-2-amino-6-oxohexanoate + NAD(+) + H2O = L-2-aminoadipate + NADH + 2 H(+) [RHEA:12308]
  (S)-2-amino-6-oxohexanoate + NADP(+) + H2O = L-2-aminoadipate + NADPH + 2 H(+) [RHEA:12304]
  (S)-2-amino-6-oxohexanoate + AMP + diphosphate + NADP(+) = L-2-aminoadipate + NADPH + ATP + H(+) [RHEA:46936]
Step 3 of 3: saccharopine dehydrogenase (NAD(+), L-lysine-forming) (EC 1.5.1.7). Genes: T440DRAFT_225034 (A0A6A7AUB0)
  L-saccharopine + NAD(+) + H2O = L-lysine + 2-oxoglutarate + NADH + H(+) [RHEA:12440]
